Organism: Cyanidioschyzon merolae
Source: MapMan bin assignment (Mercator4 X4, Ensembl Plants 39)

Genes assigned to this bin (1):
- CYME_CMF055C (GTP cyclohydrolase I)

MapMan bin: Coenzyme metabolism > tetrahydrofolate synthesis > pterin synthesis > GTP-cyclohydrolase I
Identifier: 7.5.2.1
Parent bin: Coenzyme metabolism > tetrahydrofolate synthesis > pterin synthesis
